Organism: Demequina lutea. Proteins placed by automatic annotation (unreviewed entries).

Member: phosphoenolpyruvate carboxykinase (GTP) (EC 4.1.1.32). Genes: pckG (BKA03_000666, A0A7Z0CJA0)
  oxaloacetate + GTP = phosphoenolpyruvate + GDP + CO2 [RHEA:10388]
Member: glucose-6-phosphate isomerase (EC 5.3.1.9). Genes: pgi (BKA03_000931, A0A7Y9Z8K5)
  alpha-D-glucose 6-phosphate = beta-D-fructose 6-phosphate [RHEA:11816]
Member: triose-phosphate isomerase (EC 5.3.1.1). Genes: tpiA (BKA03_001646, A0A7Y9Z9Y9)
  D-glyceraldehyde 3-phosphate = dihydroxyacetone phosphate [RHEA:18585]

Pathway: gluconeogenesis (carbohydrate biosynthesis) in Demequina lutea.
